Organism: Populus trichocarpa
Source: PlantGSEA

Genes (1):
Potri.004G043200

Gene set: KEGG_DNA-DIRECTED_RNA_POLYMERASE_II_SUBUNIT_RPB2
DNA-directed RNA polymerase II subunit RPB2
